Organism: Beta vulgaris subsp. vulgaris
Source: MapMan bin assignment (MapMan store resource 534)

Genes assigned to this bin (1):
- bv7_156770_rgsj

MapMan bin: Photosynthesis > photophosphorylation > photosystem II > photosynthetic acclimation > regulatory phosphorylation > protein kinase (STN8)
Identifier: 1.1.1.5.1.2
Parent bin: Photosynthesis > photophosphorylation > photosystem II > photosynthetic acclimation > regulatory phosphorylation
